Lipoprotein biosynthesis (diacylglyceryl transfer) in Vibrio pectenicida

Class: Protein modification. Proteins placed by automatic annotation (unreviewed entries).

Member: phosphatidylglycerol--prolipoprotein diacylglyceryl transferase (EC 2.5.1.145). Genes: lgt (EJA03_13500, A0A3R9F780)
  L-cysteinyl-[prolipoprotein] + a 1,2-diacyl-sn-glycero-3-phospho-(1'-sn-glycerol) = an S-1,2-diacyl-sn-glyceryl-L-cysteinyl-[prolipoprotein] + sn-glycerol 1-phosphate + H(+) [RHEA:56712]
